Pathway: Styrene degradation - Mycobacterium vicinigordonae
KEGG pathway mgor00643
Organism: Mycobacterium vicinigordonae (Prokaryotes > Bacteria > Actinomycetota > Mycobacterium)
Genes are placed on KEGG's reference pathway by orthology. The organism may not use every step.
Class: Metabolism > Xenobiotics biodegradation and metabolism

Reactions:
Homogentisate => 4-Maleylacetoacetate. Homogentisate + Oxygen <=> 4-Maleylacetoacetate (R02519, EC 1.13.11.5). Catalysed by homogentisate 1,2-dioxygenase: H0P51_07200.
Acrylamide => Acrylic acid. Acrylic acid + Ammonia <=> Acrylamide + H2O (R05551, EC 3.5.1.4). Catalysed by amidase: H0P51_00765, H0P51_04640, H0P51_10120, H0P51_18530, H0P51_20900.
2-Hydroxy-6-oxoocta-2,4,7-trienoate => Acrylic acid + 2-Hydroxy-2,4-pentadienoate. 2-Hydroxy-6-oxoocta-2,4,7-trienoate + H2O <=> 2-Hydroxy-2,4-pentadienoate + Acrylic acid (R05362, EC 3.7.1.9). Catalysed by 2-hydroxymuconate-semialdehyde hydrolase: H0P51_00410.
Phenylacetaldehyde => Phenylacetic acid. Phenylacetaldehyde + NAD+ + H2O <=> Phenylacetic acid + NADH + H+ (R02536, EC 1.2.1.39). Catalysed by phenylacetaldehyde dehydrogenase: H0P51_01260, H0P51_22695.
2-Phenylacetamide => Phenylacetic acid. 2-Phenylacetamide + H2O <=> Phenylacetic acid + Ammonia (R02540, EC 3.5.1.4). Catalysed by amidase: H0P51_00765, H0P51_04640, H0P51_10120, H0P51_18530, H0P51_20900.
